Regulon: Seita.1G239400 targets
Species: Setaria italica
Database: PlantRegMap
Method: promoter motif matches that lie in conserved elements or pass the FunTFBS conservation filter

Targets with a functional binding site (FunTFBS) (41):
Seita.8G226700 Seita.5G148500 Seita.8G183200 Seita.9G303700 Seita.5G225700 Seita.3G338100 Seita.3G305200 Seita.4G023100 Seita.2G051000 Seita.4G141500 Seita.9G153400 Seita.1G070900 Seita.9G524300 Seita.7G015700 Seita.6G130000 Seita.5G040900 Seita.8G208400 Seita.7G174800 Seita.3G398700 Seita.3G362700 Seita.6G049100 Seita.3G225000 Seita.2G138100 Seita.1G294800 Seita.9G258300
Seita.9G045000 Seita.8G161200 Seita.9G364200 Seita.6G230000 Seita.9G463500 Seita.1G065800 Seita.3G145600 Seita.9G217700 Seita.6G122500 Seita.2G196000 Seita.9G248800 Seita.1G239800 Seita.7G059200 Seita.7G198600 Seita.3G046300 Seita.1G240200

Targets with a motif in a conserved element (216):
Seita.9G258100, Seita.5G075900, Seita.9G542500, Seita.1G369000, Seita.7G293300, Seita.2G413200, Seita.1G324100, Seita.9G533800, Seita.5G368800, Seita.2G389400, Seita.1G156700, Seita.5G149900, Seita.9G543800, Seita.6G181000, Seita.6G220300, Seita.5G065600, Seita.1G101000, Seita.3G076600, Seita.1G189500, Seita.5G428200, Seita.1G222100, Seita.5G386300, Seita.7G168700, Seita.5G348700, Seita.1G153000,
Seita.9G261900, Seita.9G201300, Seita.4G024100, Seita.9G500300, Seita.9G065300, Seita.9G099700, Seita.1G065300, Seita.5G298100, Seita.1G174000, Seita.8G085800, Seita.5G388800, Seita.3G227000, Seita.9G061900, Seita.7G089100, Seita.3G095900, Seita.2G367900, Seita.9G165300, Seita.4G107800, Seita.9G055600, Seita.7G018000, Seita.1G314100, Seita.9G573200, Seita.2G191000, Seita.3G038700, Seita.6G049400,
Seita.9G111400, Seita.5G056400, Seita.7G183300, Seita.3G012900, Seita.3G095800, Seita.3G397100, Seita.7G266000, Seita.3G196200, Seita.8G033900, Seita.9G440600, Seita.7G224400, Seita.5G302200, Seita.3G202500, Seita.1G097100, Seita.2G157400, Seita.3G155000, Seita.5G437300, Seita.3G043000, Seita.2G399000, Seita.3G087100, Seita.5G268500, Seita.9G326700, Seita.5G103500, Seita.9G113000, Seita.9G001500,
Seita.1G076900, Seita.3G291000, Seita.7G030700, Seita.8G040200, Seita.1G261500, Seita.9G327600, Seita.6G109900, Seita.8G074000, Seita.7G094300, Seita.2G335900, Seita.3G332700, Seita.5G058600, Seita.5G322600, Seita.2G130200, Seita.5G360400, Seita.2G159000, Seita.2G018600, Seita.7G007200, Seita.1G143300, Seita.4G060900, Seita.5G158900, Seita.9G191500, Seita.5G071100, Seita.9G409200, Seita.1G143000,
Seita.1G025100, Seita.8G067500, Seita.7G183600, Seita.9G090800, Seita.5G073900, Seita.1G112000, Seita.9G371700, Seita.5G341800, Seita.2G172300, Seita.9G239400, Seita.9G261200, Seita.3G059600, Seita.2G034400, Seita.5G243600, Seita.2G333800, Seita.J004700, Seita.9G025500, Seita.9G505600, Seita.6G088900, Seita.9G147800, Seita.7G087700, Seita.9G147300, Seita.3G237800, Seita.1G157600, Seita.4G077000,
Seita.6G123600, Seita.3G392400, Seita.7G188800, Seita.8G117200, Seita.2G379400, Seita.6G063000, Seita.1G216200, Seita.5G217400, Seita.3G132100, Seita.8G113100, Seita.6G013100, Seita.5G335500, Seita.5G311400, Seita.2G357800, Seita.6G232100, Seita.5G089100, Seita.7G128900, Seita.5G387100, Seita.9G417400, Seita.9G192000, Seita.9G207300, Seita.5G030500, Seita.2G237900, Seita.6G167400, Seita.6G055900,
Seita.1G016100, Seita.9G225700, Seita.2G130300, Seita.1G097000, Seita.9G058800, Seita.7G327100, Seita.4G255800, Seita.7G135700, Seita.9G065400, Seita.9G261500, Seita.1G319600, Seita.7G134500, Seita.3G190300, Seita.9G081100, Seita.9G251000, Seita.5G361900, Seita.1G267100, Seita.7G134100, Seita.4G192600, Seita.8G153500, Seita.3G197800, Seita.1G182900, Seita.8G053100, Seita.7G229500, Seita.2G352600,
Seita.6G177800, Seita.3G173900, Seita.6G045400, Seita.5G270800, Seita.8G092200, Seita.8G114800, Seita.7G148600, Seita.5G416000, Seita.9G095700, Seita.5G277000, Seita.8G104100, Seita.1G328900, Seita.9G381300, Seita.9G466700, Seita.9G080300, Seita.1G145500, Seita.4G069300, Seita.7G217800, Seita.4G279200, Seita.5G386400, Seita.4G100000, Seita.5G003100, Seita.3G024900, Seita.5G060900, Seita.1G071600,
Seita.5G154800, Seita.2G291400, Seita.3G137700, Seita.2G226700, Seita.1G016000, Seita.5G021300, Seita.8G027000, Seita.2G329800, Seita.5G055100, Seita.9G481000, Seita.3G405600, Seita.6G060500, Seita.3G053400, Seita.1G278500, Seita.7G241200, Seita.5G312000
